One subsystem of Path2Models BMID000000141771, a genome-scale metabolic model of Ashbya gossypii (strain ATCC 10895 / CBS 109.51 / FGSC 9923 / NRRL Y-1056): 11 reactions and 10 genes.
The model assigns no subsystems; reactions are grouped by the KEGG pathway of their KEGG reaction, so a group may be only a fragment of its pathway. Arrows are two-way because the pipeline did not curate directions.

1. ATP:FMN adenylyltransferase, EC 2.7.7.2
   H(+) + ATP + flavin mononucleotide <=> diphosphate(3-) + FAD  (intracellular)
   Genes: FAD1 [AGOS_AER198W]

2. GTP 7,8-8,9-dihydrolase (diphosphate-forming), EC 3.5.4.25
   3 H2O + GTP <=> 2 H(+) + diphosphate(3-) + formate + 2,5-diamino-4-hydroxy-6-(5-phosphonatoribosylamino)pyrimidine(3-)  (intracellular)
   Genes: RIB1 [AGOS_ADL296C]

3. 2,5-diamino-6-(5-phospho-D-ribitylamino)pyrimidin-4(3H)-one:NAD+ 1'-oxidoreductase, EC 1.1.1.302
   H(+) + NADH(2-) + 2,5-diamino-4-hydroxy-6-(5-phosphonatoribosylamino)pyrimidine(3-) <=> 2,5-diamino-6-(1-D-ribitylamino)pyrimidin-4(3H)-one 5'-phosphate + NAD(+)  (intracellular)
   Genes: RIB7 [AGOS_AER037C]

4. 2,5-diamino-6-(5-phospho-D-ribitylamino)pyrimidin-4(3H)-one:NADP+ 1'-oxidoreductase, EC 1.1.1.302
   H(+) + NADPH + 2,5-diamino-4-hydroxy-6-(5-phosphonatoribosylamino)pyrimidine(3-) <=> 2,5-diamino-6-(1-D-ribitylamino)pyrimidin-4(3H)-one 5'-phosphate + NADP(+)  (intracellular)
   Genes: RIB7 [AGOS_AER037C]

5. 2,5-diamino-6-ribitylamino-4(3H)-pyrimidinone 5'-phosphate deaminase
   H(+) + 2,5-diamino-6-(1-D-ribitylamino)pyrimidin-4(3H)-one 5'-phosphate + H2O <=> 5-amino-6-(5-phospho-D-ribitylamino)uracil + NH4(+)  (intracellular)
   Genes: PUS9 [AGOS_AEL091C]

6. D-ribulose 5-phosphate formate-lyase (L-3,4-dihydroxybutan-2-one 4-phosphate-forming), EC 4.1.99.12
   H(+) + 1-deoxy-L-glycero-tetrulose 4-phosphate + formate <=> D-ribulose 5-phosphate(2-)  (intracellular)
   Genes: RIB3 [AGOS_ADR118C]

7. riboflavin-5-phosphate phosphohydrolase (acid optimum), EC 3.1.3.-, 3.1.3.2
   H2O + flavin mononucleotide <=> riboflavin + phosphate  (intracellular)
   Genes: LTP1 [AGOS_ADL365W] or AGOS_ADR238C

8. ATP:riboflavin 5'-phosphotransferase, EC 2.7.1.26
   H(+) + flavin mononucleotide + ADP <=> riboflavin + ATP  (intracellular)
   Genes: FMN1 [AGOS_ABL109W]

9. 6,7-Dimethyl-8-(1-D-ribityl)lumazine:6,7-dimethyl-8-(1-D-ribityl)lumazine 2,3-butanediyltransferase, EC 2.5.1.9
   H(+) + riboflavin + 5-amino-6-(D-ribitylamino)uracil <=> H(+) + 2 6,7-dimethyl-8-(1-D-ribityl)lumazine  (intracellular)
   Genes: RIB5 [AGOS_AGR241W]

10. 5-amino-6-(D-ribitylamino)uracil butanedionetransferase, EC 2.5.1.78, 2.5.1.9
   H(+) + 6,7-dimethyl-8-(1-D-ribityl)lumazine + 2 H2O + phosphate <=> H(+) + 1-deoxy-L-glycero-tetrulose 4-phosphate + 5-amino-6-(D-ribitylamino)uracil  (intracellular)
   Genes: RIB4 [AGOS_AGR396W]

11. CTP:riboflavin 5'-phosphotransferase, EC 2.7.1.161
   H(+) + CDP + flavin mononucleotide <=> riboflavin + CTP(3-)  (intracellular)
   Genes: FMN1 [AGOS_ABL109W]

Genes: RIB3, FAD1, LTP1, AGOS_ADR238C, FMN1, RIB1, RIB4, RIB5, RIB7, PUS9

Subsystem: Riboflavin metabolism